Pathway: Glyoxylate and dicarboxylate metabolism - Neisseria weixii
KEGG pathway nwx00630
Organism: Neisseria weixii (Prokaryotes > Bacteria > Betaproteobacteria > Neisseria)
The steps and any description are KEGG's general ones. This genome's genes are matched to them by orthology.
Class: Metabolism > Carbohydrate metabolism

Reactions
- 2-Phosphoglycolate => Glycolate. 2-Phosphoglycolate + H2O <=> Glycolate + Orthophosphate (R01334, EC 3.1.3.18). Catalysed by phosphoglycolate phosphatase: CGZ65_01365, CGZ65_09270.
- Hydrogen peroxide => Oxygen. 2 Hydrogen peroxide <=> Oxygen + 2 H2O (R00009, EC 1.11.1.6). Catalysed by catalase: CGZ65_02025.
- Glycine => L-Serine. 5,10-Methylenetetrahydrofolate + Glycine + H2O <=> Tetrahydrofolate + L-Serine (R00945, EC 2.1.2.1). Catalysed by glycine hydroxymethyltransferase: glyA (CGZ65_06150).
- Glycine => Ammonia. Glycine + Tetrahydrofolate + NAD+ <=> 5,10-Methylenetetrahydrofolate + Ammonia + CO2 + NADH + H+ (R01221, EC 1.4.1.27). Catalysed by glycine cleavage system P protein (glycine dehydrogenase): gcvP (CGZ65_02270); dihydrolipoyl dehydrogenase: CGZ65_06405, lpdA (CGZ65_08890); glycine cleavage system T protein (aminomethyltransferase): gcvT (CGZ65_02250); glycine cleavage system H protein: gcvH (CGZ65_02255).
- Acetyl-CoA + Oxaloacetate <=> Citrate. Citrate + CoA <=> Acetyl-CoA + H2O + Oxaloacetate (R00351, EC 2.3.3.5). Catalysed by 2-methylcitrate synthase: CGZ65_10205.
- Formate <=> CO2. Formate + NAD+ <=> H+ + CO2 + NADH (R00519, EC 1.17.1.9). Catalysed by formate dehydrogenase subunit gamma: CGZ65_09925.
- L-Glutamate => L-Glutamine. ATP + L-Glutamate + Ammonia <=> ADP + Orthophosphate + L-Glutamine (R00253, EC 6.3.1.2). Catalysed by glutamine synthetase: glnA (CGZ65_10365).
- D-Glycerate => 2-Phospho-D-glycerate. D-Glycerate + ATP <=> 2-Phospho-D-glycerate + ADP (R08572, EC 2.7.1.165). Catalysed by glycerate 2-kinase: CGZ65_07430.

Modules complete in this genome
- Glycine cleavage system (M00621)
